Pathway: Pathogenic Escherichia coli infection - Pectobacterium punjabense
KEGG pathway ppuj05130
Organism: Pectobacterium punjabense (Prokaryotes > Bacteria > Enterobacteria > Pectobacterium)
Genes are placed on KEGG's reference pathway by orthology. The organism may not use every step.
Class: Human Diseases > Infectious disease: bacterial

Enteropathogenic E. coli (EPEC) and enterohemorrhagic E. coli (EHEC) are closely related pathogenic strains of Escherichia coli. The hallmark of EPEC/EHEC infections is induction of attaching and effacing (A/E) lesions that damage intestinal epithelial cells. The capacity to form A/E lesions is encoded mainly by the locus of enterocyte effacement (LEE) pathogenicity island. Tir, Map, EspF, EspG are known LEE-encoded effector proteins secreted via the type III secretion system, which is also LEE-encoded, into the host cell. EPEC and EHEC Tir's link the extracellular bacterium to the cell cytoskeleton. Map and EspF are involved in mitochondrion membrane permeabilization. EspG interacts with tubulins and stimulates microtubule destabilization. LEE-encoded adhesin or intimin (Eae) is exported via the general secretory pathway to the periplasm, where it is inserted into the outer membrane. In addition to Tir, two potential host cell-carried intimin receptors, beta1 integrin (ITGB1) and nucleolin (NCL), have so far been identified. The distinguishing feature of EHEC is the elaboration of Shiga-like toxin (Stx). Stx cleaves ribosomal RNA, thereby disrupting protein synthesis and killing the intoxicated epithelial or endothelial cells.

## Genes
- gapA (E2566_10485): glyceraldehyde-3-phosphate dehydrogenase [K00134; EC 1.2.1.12]
